AGORA2 Bacteroides barnesiae DSM 18169 JCM 13652: Galactose metabolism
Organism: Bacteroides barnesiae DSM 18169 JCM 13652
5 reactions and 7 genes.

1. b-galactosidase (LACZ), EC 3.2.1.23
   H2O + Lactose -> D-Galactose + D-glucose  (cytosol)
   Genes: lacZ [C510_RS0112570] or C510_RS0111655 or C510_RS0100515 or galB [C510_RS0107485] or C510_RS0103370

2. Galactokinase (GALK), EC 2.7.1.6
   ATP + D-Galactose -> ADP + D-galactopyranose 1-phosphate + H+  (cytosol)
   Genes: galK [C510_RS0106345]

3. UDPglucose-Hexose-1-Phosphate Uridylyltransferase (UGLT), EC 2.7.7.12
   D-galactopyranose 1-phosphate + UDPglucose <-> D-Glucose 1-phosphate + UDP-D-galactose(2-)  (cytosol)

4. UTP-Glucose-1-Phosphate Uridylyltransferase (GALU), EC 2.7.7.9
   D-Glucose 1-phosphate + H+ + UTP <-> Diphosphate + UDPglucose  (cytosol)

5. UDPglucose 4-Epimerase (UDPG4E), EC 5.1.3.2
   UDPglucose <-> UDP-D-galactose(2-)  (cytosol)
   Genes: galE [C510_RS0111845]

Genes: galK, lacZ, C510_RS0111655, C510_RS0100515, galB, C510_RS0103370, galE